superpathway of scopolin and esculin biosynthesis

Organism: Phaseolus vulgaris
Source: CommonbeanCyc enzyme list, placed on PMN pathways by enzyme name (computationally predicted pathway/genome database)

Reaction steps:
[phenylpropanoid biosynthesis, initial reactions]
1. L-phenylalanine => trans-cinnamate + ammonium (EC 4.3.1.25, 4.3.1.24; PHENYLALANINE-AMMONIA-LYASE-RXN)
   enzyme: phenylalanine ammonia-lyase, encoded by Phvul.007G096300, Phvul.007G096100, Phvul.007G150500, Phvul.001G177800, Phvul.001G177700, Phvul.008G289500
2. H+ + trans-cinnamate + dioxygen + NADPH => H2O + NADP+ + 4-coumarate (EC 1.14.13.11; TRANS-CINNAMATE-4-MONOOXYGENASE-RXN)
   enzyme: cinnamate 4-hydroxylase, encoded by Phvul.008G247400, Phvul.007G026000, Phvul.006G079700
3. 4-coumarate => (E)-2,4-dihydroxycinnamate (EC 1; RXN-14167)
   no enzyme is linked to this step in the database
4. (E)-2,4-dihydroxycinnamate => (Z)-2,4-dihydroxycinnamate (EC 5.2; RXN-14166)
   no enzyme is linked to this step in the database
5. (Z)-2,4-dihydroxycinnamate => umbelliferone (RXN-14168)
   no enzyme is linked to this step in the database
6. umbelliferone => esculetin (RXN-14165)
   no enzyme is linked to this step in the database
7. S-adenosyl-L-methionine + esculetin => scopoletin + S-adenosyl-L-homocysteine + H+ (EC 2.1.1; RXN-13473)
   no enzyme is linked to this step in the database
8. H+ + 4-coumarate + NADPH + dioxygen => trans-caffeate + H2O + NADP+ (EC 1.14.14.96; RXN-1103)
   no enzyme is linked to this step in the database
   follows step 2
9. S-adenosyl-L-methionine + trans-caffeate => H+ + ferulate + S-adenosyl-L-homocysteine (EC 2.1.1.68; RXN-1104)
   enzyme: caffeate O-methyltransferase, encoded by Phvul.002G305200, Phvul.009G044400, Phvul.004G172600
10. ferulate + 2-oxoglutarate + dioxygen => (E)-6'-hydroxyferulate + succinate + CO2 (RXN-14071)
   no enzyme is linked to this step in the database
11. (E)-6'-hydroxyferulate => (Z)-6'-hydroxyferulate (EC 5.2; RXN-14070)
   no enzyme is linked to this step in the database
12. (Z)-6'-hydroxyferulate => scopoletin (RXN-14072)
   no enzyme is linked to this step in the database
13. UDP-α-D-glucose + scopoletin => H+ + scopolin + UDP (EC 2.4.1.128; SCOPOLETIN-GLUCOSYLTRANSFERASE-RXN)
   no enzyme is linked to this step in the database
   follows step 7
14. esculetin + D-glucopyranose <=> esculin + H2O (EC 2.4.1; RXN-13470)
   no enzyme is linked to this step in the database
   follows step 6

Genes (12): Phvul.007G096300, Phvul.007G096100, Phvul.007G150500, Phvul.001G177800, Phvul.001G177700, Phvul.008G289500, Phvul.008G247400, Phvul.007G026000, Phvul.006G079700, Phvul.002G305200, Phvul.009G044400, Phvul.004G172600

Identifier: PWY-7186
Synonyms: post-harvest physiological deterioration hydroxycoumarin and hydrocycoumarin glucoside biosynthesis; PPD hydroxycoumarin and hydrocycoumarin glucoside biosynthesis
Pathway class: Coumarins Biosynthesis
Sub-pathways: phenylpropanoid biosynthesis, initial reactions

Summary (from the reference record of this pathway):
General Background In cassava, rapid post-harvest physiological deterioration (PPD) causes significant losses for farmers each year. Cassava is an important staple food crop in developing countries and serves as the second highest source of calories in sub-Saharan Africa. Unfortunately, around a quarter of the annual cassava crop can be lost due to PPD in Africa [PMID 21526968]. Therefore, efforts are underway to characterize the biochemical pathways that contribute to PPD. The formation of scopolin,scopoletin, esculin, and esculetin begins in cassava plants shortly after they are cut and there is strong evidence that scopoletin contributes to the deterioration of cassava tubers. Scopoletin (7-hydroxy-6-methoxy coumarin) is a hydroxycoumarin. It is found in a number of plant species including Arabidopsis, cassava, sweet potato, sunflower, cotton and tobacco [PMID 19004461, 18547395]. Scopoletin is thought to be involved in plant defense responses. In tobacco, accumulation of scopoletin was shown to strongly correlate with tobacco mosaic virus-induced localized acquired resistance [PMID 12060240]. Scopoletin appears to have many pharmacological effects as well, such as antidepressant [PMID 20599906], anti-arthritic [PMID 21078410],and anti-gastro-esophageal inflammatory [PMID 21163341]. It may also help to ameliorate insulin resistance [PMID 20886413] treat of hypertriglyceridemia [PMID 17786283]. In addition, it was also shown to have antitermite activity [PMID 20563628]. About This Pathway Despite the importance of this pathway for plant and human health, many details on the reactions and enzymes involved in scopolin and scopoletin biosynythesis remain unclear, and may differ between different species. The first reaction, presumably catalyzed by a phenylalanine ammonia lyase in cassava, is likely found in all species. However, the downstream reactions including hydroxylations, isomerizations, etc., are generally less-well characterized and likely less conserved. For instance, genetic and biochemical evidence in Arabidopsis support the conclusion that in this species scopoletin is derived from feruloyl-CoA, not ferulate [PMID 18547395], as shown in the scopoletin biosynthesis parthway. However, experiments carried out using isotopically labeled substrates did not reveal a CoA dependence for scopolin biosynthesis in cassava as depicted in this pathway [PMID 19004461]. At least three different biosynthetic routes for scopolin have been suggested [PMID 19004461] however, isotopic feeding experiments reveal that the dominant pathway for scopolin biosynthesis proceeds through ferulate. In contrast, esculetin and esculin are primarily made via 2'4'-dihydroxycinnamate. Only a small amount of esculetin is methylated to form scopoletin in Manihot esculenta [PMID 19004461].
